Bacterial cellulose biosynthesis in Microvirga guangxiensis

Class: Glycan metabolism. Proteins placed by automatic annotation (unreviewed entries).

Member: cellulose synthase (UDP-forming) (EC 2.4.1.12). Genes: SAMN02927923_01670 (A0A1G5GZ94)
  [(1->4)-beta-D-glucosyl](n) + UDP-alpha-D-glucose = [(1->4)-beta-D-glucosyl](n+1) + UDP + H(+) [RHEA:19929]
Other members. Genes: SAMN02927923_01669 (A0A1G5GWI6)
